One subsystem of KBase model GCF_000350305.1, a genome-scale metabolic model of Thermoplasmatales archaeon BRNA1: 5 reactions and 2 genes.
The model file names no subsystems; reactions are grouped by the subsystem or pathway that their identifiers have in BiGG, VMH, KEGG or MetaCyc, so a group may be only a fragment of its pathway.

1. UDP-N-acetyl-D-glucosamine 4-epimerase, EC 5.1.3.2, 5.1.3.7
   UDP-N-acetylglucosamine <-> UDP-N-acetyl-D-galactosamine  (cytosol)
   Genes: TALC_RS00455 and TALC_RS00480

2. N-Acetyl-D-glucosamine-6-phosphate amidohydrolase, EC 3.5.1.25
   Acetate + D-Glucosamine phosphate -> H2O + N-Acetyl-D-glucosamine 6-phosphate  (cytosol)

3. ATP:N-acetyl-D-glucosamine 6-phosphotransferase, EC 2.7.1.59
   ADP + H+ + N-Acetyl-D-glucosamine 6-phosphate -> ATP + N-Acetyl-D-glucosamine  (cytosol)

4. Phosphoenolpyruvate:UDP-N-acetyl-D-glucosamine 1-carboxyvinyl-transferase, EC 2.5.1.7
   UDP-N-acetylglucosamine + Phosphoenolpyruvate -> Phosphate + UDP-N-acetylglucosamine enolpyruvate  (cytosol)

5. UDP-N-acetylmuramate:NADP+ oxidoreductase, EC 1.1.1.158, 1.3.1.98
   NADPH + H+ + UDP-N-acetylglucosamine enolpyruvate -> NADP + UDP-MurNAc  (cytosol)

Subsystem: Amino sugar and nucleotide sugar metabolism